FAD biosynthesis in Marisediminitalea lipolytica

Class: Cofactor biosynthesis. Proteins placed by automatic annotation (unreviewed entries).

Sub-pathway: FAD from FMN
Step 1 of 1: FAD synthase (EC 2.7.7.2); riboflavin kinase (EC 2.7.1.26). Genes: BFC17_05080 (A0A1E8FA79)
  FMN + ATP + H(+) = FAD + diphosphate [RHEA:17237]
  riboflavin + ATP = FMN + ADP + H(+) [RHEA:14357]
